A KEGG organism pathway
Organism: Pseudoalteromonas spongiae (Prokaryotes > Bacteria > other Gammaproteobacteria > Pseudoalteromonas)
Derived from the reference map by orthology, which does not show that the pathway is active here.

[Reaction sequence 1]
Step 1: L-Leucine <=> 4-Methyl-2-oxopentanoate. L-Leucine + 2-Oxoglutarate <=> 4-Methyl-2-oxopentanoate + L-Glutamate (R01090, EC 2.6.1.42). Catalysed by branched-chain amino acid aminotransferase: ilvE (PSPO_a2906), ilvE (PSPO_b0795).
Step 2: 4-Methyl-2-oxopentanoate + Enzyme N6-(lipoyl)lysine => [Dihydrolipoyllysine-residue (2-methylpropanoyl)transferase] S-(3-methylbutanoyl)dihydrolipoyllysine. 4-Methyl-2-oxopentanoate + Thiamin diphosphate <=> 3-Methyl-1-hydroxybutyl-ThPP + CO2 (R07601, EC 1.2.4.4). Catalysed by 2-oxoisovalerate dehydrogenase E1 component subunit alpha: bkdA1 (PSPO_a1577); 2-oxoisovalerate dehydrogenase E1 component subunit beta: bkdA2 (PSPO_a1578). Then: 3-Methyl-1-hydroxybutyl-ThPP + Enzyme N6-(lipoyl)lysine <=> [Dihydrolipoyllysine-residue (2-methylpropanoyl)transferase] S-(3-methylbutanoyl)dihydrolipoyllysine + Thiamin diphosphate (R07602, EC 1.2.4.4). Catalysed by 2-oxoisovalerate dehydrogenase E1 component subunit alpha: bkdA1; 2-oxoisovalerate dehydrogenase E1 component subunit beta: bkdA2.
Step 3: [Dihydrolipoyllysine-residue (2-methylpropanoyl)transferase] S-(3-methylbutanoyl)dihydrolipoyllysine => 3-Methylbutanoyl-CoA + Enzyme N6-(dihydrolipoyl)lysine. 3-Methylbutanoyl-CoA + Enzyme N6-(dihydrolipoyl)lysine <=> CoA + [Dihydrolipoyllysine-residue (2-methylpropanoyl)transferase] S-(3-methylbutanoyl)dihydrolipoyllysine (R04097, EC 2.3.1.168). Catalysed by 2-oxoisovalerate dehydrogenase E2 component (dihydrolipoyl transacylase): bkdB (PSPO_a1579).
Step 4: Enzyme N6-(dihydrolipoyl)lysine => Enzyme N6-(lipoyl)lysine. Enzyme N6-(dihydrolipoyl)lysine + NAD+ <=> Enzyme N6-(lipoyl)lysine + NADH + H+ (R07618, EC 1.8.1.4). Catalysed by dihydrolipoyl dehydrogenase: pdhD (PSPO_a2368).
Step 5: From the product of step 3: 3-Methylbutanoyl-CoA => 3-Methylcrotonyl-CoA. 3-Methylbutanoyl-CoA + FAD <=> 3-Methylcrotonyl-CoA + FADH2 (R04095, EC 1.3.8.4). Catalysed by isovaleryl-CoA dehydrogenase: ivd (PSPO_a1624).
Step 6: 3-Methylcrotonyl-CoA => 3-Methylglutaconyl-CoA. ATP + 3-Methylcrotonyl-CoA + HCO3- <=> ADP + Orthophosphate + 3-Methylglutaconyl-CoA (R04138, EC 6.4.1.4). Catalysed by 3-methylcrotonyl-CoA carboxylase alpha subunit: PSPO_a1620; 3-methylcrotonyl-CoA carboxylase beta subunit: PSPO_a1623.
Step 7: 3-Methylglutaconyl-CoA <=> (S)-3-Hydroxy-3-methylglutaryl-CoA. (S)-3-Hydroxy-3-methylglutaryl-CoA <=> 3-Methylglutaconyl-CoA + H2O (R02085, EC 4.2.1.18). Catalysed by methylglutaconyl-CoA hydratase: liuC (PSPO_a1621).
Step 8: (S)-3-Hydroxy-3-methylglutaryl-CoA => Acetoacetate. (S)-3-Hydroxy-3-methylglutaryl-CoA <=> Acetyl-CoA + Acetoacetate (R01360, EC 4.1.3.4). Catalysed by hydroxymethylglutaryl-CoA lyase: hmgL (PSPO_a1618).

[Further reactions]
- L-Leucine <=> 4-Methyl-2-oxopentanoate. L-Leucine + H2O + NAD+ <=> 4-Methyl-2-oxopentanoate + Ammonia + NADH + H+ (R01088, EC 1.4.1.9). Catalysed by leucine dehydrogenase: PSPO_a1317.
- 3-Methyl-2-oxobutanoic acid + Thiamin diphosphate => 2-Methyl-1-hydroxypropyl-ThPP. 3-Methyl-2-oxobutanoic acid + Thiamin diphosphate <=> 2-Methyl-1-hydroxypropyl-ThPP + CO2 (R07599, EC 1.2.4.4). Catalysed by 2-oxoisovalerate dehydrogenase E1 component subunit alpha: bkdA1; 2-oxoisovalerate dehydrogenase E1 component subunit beta: bkdA2.
- 2-Methyl-1-hydroxypropyl-ThPP + Enzyme N6-(lipoyl)lysine <=> [Dihydrolipoyllysine-residue (2-methylpropanoyl)transferase] S-(2-methylpropanoyl)dihydrolipoyllysine + Thiamin diphosphate (R07600, EC 1.2.4.4). Catalysed by 2-oxoisovalerate dehydrogenase E1 component subunit alpha: bkdA1; 2-oxoisovalerate dehydrogenase E1 component subunit beta: bkdA2.
- (S)-3-Methyl-2-oxopentanoic acid + Thiamin diphosphate => 2-Methyl-1-hydroxybutyl-ThPP. (S)-3-Methyl-2-oxopentanoic acid + Thiamin diphosphate <=> 2-Methyl-1-hydroxybutyl-ThPP + CO2 (R07603, EC 1.2.4.4). Catalysed by 2-oxoisovalerate dehydrogenase E1 component subunit alpha: bkdA1; 2-oxoisovalerate dehydrogenase E1 component subunit beta: bkdA2.
- Enzyme N6-(lipoyl)lysine + 2-Methyl-1-hydroxybutyl-ThPP => [Dihydrolipoyllysine-residue (2-methylpropanoyl)transferase] S-(2-methylbutanoyl)dihydrolipoyllysine + Thiamin diphosphate. 2-Methyl-1-hydroxybutyl-ThPP + Enzyme N6-(lipoyl)lysine <=> [Dihydrolipoyllysine-residue (2-methylpropanoyl)transferase] S-(2-methylbutanoyl)dihydrolipoyllysine + Thiamin diphosphate (R07604, EC 1.2.4.4). Catalysed by 2-oxoisovalerate dehydrogenase E1 component subunit alpha: bkdA1; 2-oxoisovalerate dehydrogenase E1 component subunit beta: bkdA2.
- [Dihydrolipoyllysine-residue (2-methylpropanoyl)transferase] S-(2-methylbutanoyl)dihydrolipoyllysine => (S)-2-Methylbutanoyl-CoA + Enzyme N6-(dihydrolipoyl)lysine. (S)-2-Methylbutanoyl-CoA + Enzyme N6-(dihydrolipoyl)lysine <=> CoA + [Dihydrolipoyllysine-residue (2-methylpropanoyl)transferase] S-(2-methylbutanoyl)dihydrolipoyllysine (R03174, EC 2.3.1.168). Catalysed by 2-oxoisovalerate dehydrogenase E2 component (dihydrolipoyl transacylase): bkdB.
- 2-Methylbut-2-enoyl-CoA => (2S,3S)-3-Hydroxy-2-methylbutanoyl-CoA. (2S,3S)-3-Hydroxy-2-methylbutanoyl-CoA <=> 2-Methylbut-2-enoyl-CoA + H2O (R04204, EC 4.2.1.17). Catalysed by 3-hydroxyacyl-CoA dehydrogenase / enoyl-CoA hydratase / 3-hydroxybutyryl-CoA epimerase: fadJ (PSPO_a0939); 3-hydroxyacyl-CoA dehydrogenase / enoyl-CoA hydratase / 3-hydroxybutyryl-CoA epimerase / enoyl-CoA isomerase: fadB (PSPO_a0012).
- (2S,3S)-3-Hydroxy-2-methylbutanoyl-CoA <=> 2-Methylacetoacetyl-CoA. (2S,3S)-3-Hydroxy-2-methylbutanoyl-CoA + NAD+ <=> 2-Methylacetoacetyl-CoA + NADH + H+ (R04203, EC 1.1.1.35). Catalysed by 3-hydroxyacyl-CoA dehydrogenase / enoyl-CoA hydratase / 3-hydroxybutyryl-CoA epimerase: fadJ; 3-hydroxyacyl-CoA dehydrogenase / enoyl-CoA hydratase / 3-hydroxybutyryl-CoA epimerase / enoyl-CoA isomerase: fadB.
- 2-Methylacetoacetyl-CoA => Propanoyl-CoA + Acetyl-CoA. Propanoyl-CoA + Acetyl-CoA <=> CoA + 2-Methylacetoacetyl-CoA (R00927, EC 2.3.1.16). Catalysed by acetyl-CoA acyltransferase: fadA (PSPO_a0011), fadA (PSPO_a0938).
- Acetyl-CoA <=> Acetoacetyl-CoA. 2 Acetyl-CoA <=> CoA + Acetoacetyl-CoA (R00238, EC 2.3.1.16, 2.3.1.9). Catalysed by acetyl-CoA C-acetyltransferase: atoB (PSPO_a1626); acetyl-CoA acyltransferase: fadA.
- [Dihydrolipoyllysine-residue (2-methylpropanoyl)transferase] S-(2-methylpropanoyl)dihydrolipoyllysine => 2-Methylpropanoyl-CoA + Enzyme N6-(dihydrolipoyl)lysine. 2-Methylpropanoyl-CoA + Enzyme N6-(dihydrolipoyl)lysine <=> CoA + [Dihydrolipoyllysine-residue (2-methylpropanoyl)transferase] S-(2-methylpropanoyl)dihydrolipoyllysine (R02662, EC 2.3.1.168). Catalysed by 2-oxoisovalerate dehydrogenase E2 component (dihydrolipoyl transacylase): bkdB.
- 2-Methylprop-2-enoyl-CoA => (S)-3-Hydroxyisobutyryl-CoA. 2-Methylprop-2-enoyl-CoA + H2O <=> (S)-3-Hydroxyisobutyryl-CoA (R04224, EC 4.2.1.17). Catalysed by 3-hydroxyacyl-CoA dehydrogenase / enoyl-CoA hydratase / 3-hydroxybutyryl-CoA epimerase: fadJ; 3-hydroxyacyl-CoA dehydrogenase / enoyl-CoA hydratase / 3-hydroxybutyryl-CoA epimerase / enoyl-CoA isomerase: fadB.
- (S)-3-Hydroxyisobutyrate <=> (S)-Methylmalonate semialdehyde. (S)-3-Hydroxyisobutyrate + NAD+ <=> (S)-Methylmalonate semialdehyde + NADH + H+ (R05066, EC 1.1.1.31). Catalysed by 3-hydroxyisobutyrate dehydrogenase: mmsB (PSPO_a1631).
- 3-Methylcrotonyl-CoA <=> 3-Hydroxyisovaleryl-CoA. 3-Hydroxyisovaleryl-CoA <=> 3-Methylcrotonyl-CoA + H2O (R04137, EC 4.2.1.17). Catalysed by 3-hydroxyacyl-CoA dehydrogenase / enoyl-CoA hydratase / 3-hydroxybutyryl-CoA epimerase: fadJ; 3-hydroxyacyl-CoA dehydrogenase / enoyl-CoA hydratase / 3-hydroxybutyryl-CoA epimerase / enoyl-CoA isomerase: fadB.
- Acetoacetate <=> Acetoacetyl-CoA. Succinyl-CoA + Acetoacetate <=> Succinate + Acetoacetyl-CoA (R00410, EC 2.8.3.5). Catalysed by 3-oxoacid CoA-transferase subunit A: scoA (PSPO_b0104), scoA (PSPO_a1617); 3-oxoacid CoA-transferase subunit B: scoB (PSPO_b0105), scoB (PSPO_a1616).
- L-Valine <=> 3-Methyl-2-oxobutanoic acid. L-Valine + 2-Oxoglutarate <=> 3-Methyl-2-oxobutanoic acid + L-Glutamate (R01214, EC 2.6.1.42). Catalysed by branched-chain amino acid aminotransferase: ilvE.
- L-Valine <=> 3-Methyl-2-oxobutanoic acid. L-Valine + H2O + NAD+ <=> 3-Methyl-2-oxobutanoic acid + Ammonia + NADH + H+ (R01434, EC 1.4.1.9). Catalysed by leucine dehydrogenase: PSPO_a1317.
- 2-Methyl-3-oxopropanoate => Propanoyl-CoA. 2-Methyl-3-oxopropanoate + CoA + NAD+ <=> Propanoyl-CoA + CO2 + NADH + H+ (R00922, EC 1.2.1.27). Catalysed by malonate-semialdehyde dehydrogenase (acetylating) / methylmalonate-semialdehyde dehydrogenase: mmsA (PSPO_a1627).
- L-Isoleucine <=> (S)-3-Methyl-2-oxopentanoic acid. L-Isoleucine + 2-Oxoglutarate <=> (S)-3-Methyl-2-oxopentanoic acid + L-Glutamate (R02199, EC 2.6.1.42). Catalysed by branched-chain amino acid aminotransferase: ilvE.

Name of this pathway: Valine, leucine and isoleucine degradation - Pseudoalteromonas spongiae
KEGG pathway pspo00280
Class: Metabolism > Amino acid metabolism

[Modules complete in this genome]
- Leucine degradation, leucine => acetoacetate + acetyl-CoA (M00036)
